Menaquinone biosynthesis in Nibricoccus aquaticus

Class: Quinol/quinone metabolism. Proteins placed by automatic annotation (unreviewed entries).

Sub-pathway: menaquinol from 1,4-dihydroxy-2-naphthoate
Step 1 of 2: 1,4-dihydroxy-2-naphthoate polyprenyltransferase (EC 2.5.1.74). Genes: menA (CMV30_00860, A0A290QHX9)
  an all-trans-polyprenyl diphosphate + 1,4-dihydroxy-2-naphthoate + H(+) = a 2-demethylmenaquinol + CO2 + diphosphate [RHEA:26478]
Step 2 of 2: demethylmenaquinone methyltransferase (EC 2.1.1.163). Genes: menG (CMV30_01345, A0A290QBM7)
  a 2-demethylmenaquinol + S-adenosyl-L-methionine = a menaquinol + S-adenosyl-L-homocysteine + H(+) [RHEA:42640]

Not placed at a step:
Member: o-succinylbenzoate synthase (EC 4.2.1.113). Genes: menC (CMV30_16270, A0A290QAC5)
  (1R,6R)-6-hydroxy-2-succinyl-cyclohexa-2,4-diene-1-carboxylate = 2-succinylbenzoate + H2O [RHEA:10196]
Member: 2-succinyl-5-enolpyruvyl-6-hydroxy-3-cyclohexene-1-carboxylic-acid synthase (EC 2.2.1.9). Genes: menD (CMV30_18020, A0A290QM84)
  isochorismate + 2-oxoglutarate + H(+) = 5-enolpyruvoyl-6-hydroxy-2-succinyl-cyclohex-3-ene-1-carboxylate + CO2 [RHEA:25593]
Member: 1,4-dihydroxy-2-naphthoyl-CoA synthase (EC 4.1.3.36). Genes: menB (CMV30_00320, A0A290Q221)
  2-succinylbenzoyl-CoA + H(+) = 1,4-dihydroxy-2-naphthoyl-CoA + H2O [RHEA:26562]
